Organism: Gallus gallus

Inferred computationally, by protein orthology, from the curated human pathway; names of forms and residue numbers follow that pathway's proteins.

Steps (the source gives no order):

(1) ADH7 dehydrogenates 10-OH-DECA
Reaction: NAD + 10-OH-DECA → NADH + H+ + 10-oxo-DECA
Takes place in: cytosol
Catalysed by: ADH7:2Zn2+ dimer, omega-hydroxydecanoate dehydrogenase activity (EC 1.1.1.66)
Where:
  10-OH-DECA = 10-hydroxycaprate
  10-oxo-DECA = 10-oxocaprate
  ADH7:2Zn2+ dimer = complex of 2 Homologues of ADH7, 4 Zn2+
  Homologues of ADH7 = any of ADH6(1-386), ADH7 (ADH1)
Evidence (PubMed): 9600267

(2) CYP4B1 12-hydroxylates ARA
Reaction: AA + H+ + NADPH + O2 → NADP+ + H2O + 12-HETE
Takes place in: endoplasmic reticulum lumen
Catalysed by: Cytochrome P450 (CYP4B1 based) [endoplasmic reticulum membrane], monooxygenase activity
Where:
  AA = arachidonate
  Cytochrome P450 (CYP4B1 based) = any of CYP4B1 (CYP4A22), CYP4A11 (CYP4A22), CYP4F3 (CYP4F11), CYP4F22 (CYP4F11), CYP4F11
Evidence (PubMed): 15006160

(3) CYP4F12 18-hydroxylates ARA
Reaction: AA + H+ + NADPH + O2 → NADP+ + H2O + 18OH-ARA
Takes place in: endoplasmic reticulum lumen
Catalysed by: Cytochrome P450 (CYP4F12 based) [endoplasmic reticulum membrane], monooxygenase activity
Where:
  18OH-ARA = 18-HETE(1-)
  Cytochrome P450 (CYP4F12 based) = any of CYP4F11, CYP4F3 (CYP4F11)
Evidence (PubMed): 11162607

(4) CYP2J2 oxidises ARA
Reaction: AA + H+ + NADPH + O2 → NADP+ + H2O + cis-EET
Takes place in: endoplasmic reticulum lumen
Catalysed by: Cytochrome P450 (CYP2J2 based) [endoplasmic reticulum membrane], arachidonate epoxygenase activity
Where:
  cis-EET = any of 5,6-EET, 8,9-EET, 11,12-EET, 14,15-EET
  Cytochrome P450 (CYP2J2 based) = any of CYP2J2 (CYP2J23), CYP2D6
Evidence (PubMed): 8913342, 11451964, 8631948

(5) CYP4A11 omega-hydroxylates DDCX
Reaction: H+ + NADPH + O2 + DDCX → NADP+ + H2O + 12OH-DDCX
Takes place in: endoplasmic reticulum lumen
Catalysed by: Cytochrome P450 (CYP4A11 based) [endoplasmic reticulum membrane], monooxygenase activity
Where:
  DDCX = dodecanoate
  12OH-DDCX = 12-hydroxylauric acid
  Cytochrome P450 (CYP4A11 based) = any of CYP4A11 (CYP4A22), CYP4B1 (CYP4A22), CYP4F3 (CYP4F11), CYP4F11, CYP4F22 (CYP4F11)
Evidence (PubMed): 8914854

Members (6): ADH1, ADH6, CYP2D6, CYP2J23, CYP4A22, CYP4F11

These steps make up the pathway: Fatty acids
Reactome R-GGA-211935; GO: fatty acid metabolic process (GO:0006631)

Part of: Cytochrome P450 - arranged by substrate type

Evidence (PubMed): 16824612, 17164129